A KEGG organism pathway
Organism: Roseivirga spongicola (Prokaryotes > Bacteria > Bacteroidota > Roseivirga)
Derived from the reference map by orthology, which does not show that the pathway is active here.

Reaction sequence 1 (genes listed for only part of it):
1. D-Galactose <=> alpha-D-Galactose (R10619, EC 5.1.3.3). Catalysed by aldose 1-epimerase: T7867_03555.
2. alpha-D-Galactose => alpha-D-Galactose 1-phosphate. Reaction R01092. No gene is listed for this step.
3. alpha-D-Galactose 1-phosphate + UDP-glucose <=> UDP-alpha-D-galactose + D-Glucose 1-phosphate. Reaction R00955. No gene is listed for this step.
4. UDP-alpha-D-galactose <=> UDP-glucose. UDP-glucose <=> UDP-alpha-D-galactose (R00291, EC 5.1.3.2). Catalysed by UDP-glucose 4-epimerase: T7867_07465, galE (T7867_07540).

Further reactions:
- D-Tagatose 6-phosphate <=> D-Tagatose 1,6-bisphosphate. D-Tagatose 6-phosphate + ATP <=> D-Tagatose 1,6-bisphosphate + ADP (R03236, EC 2.7.1.11). Catalysed by 6-phosphofructokinase 1: pfkA (T7867_02720).
- D-Tagatose 6-phosphate <=> D-Tagatose 1,6-bisphosphate. CTP + D-Tagatose 6-phosphate <=> CDP + D-Tagatose 1,6-bisphosphate (R03237, EC 2.7.1.11). Catalysed by 6-phosphofructokinase 1: pfkA.
- D-Tagatose 6-phosphate <=> D-Tagatose 1,6-bisphosphate. UTP + D-Tagatose 6-phosphate <=> UDP + D-Tagatose 1,6-bisphosphate (R03238, EC 2.7.1.11). Catalysed by 6-phosphofructokinase 1: pfkA.
- D-Tagatose 6-phosphate <=> D-Tagatose 1,6-bisphosphate. ITP + D-Tagatose 6-phosphate <=> IDP + D-Tagatose 1,6-bisphosphate (R03239, EC 2.7.1.11). Catalysed by 6-phosphofructokinase 1: pfkA.
- alpha-D-Glucose <=> alpha-D-Glucose 6-phosphate. ATP + alpha-D-Glucose <=> ADP + alpha-D-Glucose 6-phosphate (R01786, EC 2.7.1.2). Catalysed by glucokinase: T7867_03010.
- Sucrose => D-Glucose + D-Fructose. Sucrose + H2O <=> D-Fructose + D-Glucose (R00801, EC 3.2.1.20). Catalysed by alpha-glucosidase: T7867_02885.
- D-Glucose 1-phosphate <=> alpha-D-Glucose 6-phosphate (R00959, EC 5.4.2.2). Catalysed by phosphoglucomutase: T7867_14285.

This pathway is Galactose metabolism - Roseivirga spongicola.
KEGG pathway rsr00052
Class: Metabolism > Carbohydrate metabolism
